Glycine, serine and threonine metabolism - Mycobacterium intracellulare MOTT-02
KEGG pathway mit00260
Organism: Mycobacterium intracellulare MOTT-02 (Prokaryotes > Bacteria > Actinomycetota > Mycobacterium)
Genes are placed on KEGG's reference pathway by orthology. The organism may not use every step.
Class: Metabolism > Amino acid metabolism

Serine is derived from 3-phospho-D-glycerate, an intermediate of glycolysis, and glycine is derived from serine. Threonine is an essential amino acid, which animals cannot synthesize. In bacteria and plants, threonine is derived from aspartate.

Threonine biosynthesis, aspartate => homoserine => threonine (module M00018, complete in this genome)
1. L-Aspartate => 4-Phospho-L-aspartate. ATP + L-Aspartate <=> ADP + 4-Phospho-L-aspartate (R00480, EC 2.7.2.4). Catalysed by aspartate kinase: OCO_03460.
2. 4-Phospho-L-aspartate => L-Aspartate 4-semialdehyde. L-Aspartate 4-semialdehyde + Orthophosphate + NADP+ <=> 4-Phospho-L-aspartate + NADPH + H+ (R02291, EC 1.2.1.11). Catalysed by aspartate-semialdehyde dehydrogenase: OCO_03470.
3. L-Aspartate 4-semialdehyde <=> L-Homoserine. L-Homoserine + NAD+ <=> L-Aspartate 4-semialdehyde + NADH + H+ (R01773, EC 1.1.1.3). Catalysed by homoserine dehydrogenase: OCO_15730. Alternatively: L-Homoserine + NADP+ <=> L-Aspartate 4-semialdehyde + NADPH + H+ (R01775, EC 1.1.1.3). Catalysed by homoserine dehydrogenase: OCO_15730.
4. L-Homoserine => O-Phospho-L-homoserine. ATP + L-Homoserine <=> ADP + O-Phospho-L-homoserine (R01771, EC 2.7.1.39). Catalysed by homoserine kinase: OCO_15750.
5. O-Phospho-L-homoserine => L-Threonine. O-Phospho-L-homoserine + H2O <=> L-Threonine + Orthophosphate (R01466, EC 4.2.3.1). Catalysed by threonine synthase: OCO_15740.

Serine biosynthesis, glycerate-3P => serine (module M00020, complete in this genome)
1. 3-Phospho-D-glycerate <=> 3-Phosphonooxypyruvate. 3-Phospho-D-glycerate + NAD+ <=> 3-Phosphonooxypyruvate + NADH + H+ (R01513, EC 1.1.1.95). Catalysed by D-3-phosphoglycerate dehydrogenase / 2-oxoglutarate reductase: OCO_19330, OCO_36660, OCO_43280.
2. 3-Phosphonooxypyruvate <=> O-Phospho-L-serine. O-Phospho-L-serine + 2-Oxoglutarate <=> 3-Phosphonooxypyruvate + L-Glutamate (R04173, EC 2.6.1.52). Catalysed by phosphoserine aminotransferase: OCO_08810.
3. O-Phospho-L-serine => L-Serine. O-Phospho-L-serine + H2O <=> L-Serine + Orthophosphate (R00582, EC 3.1.3.3). Catalysed by phosphoserine phosphatase: OCO_37330.

Glycine cleavage system (module M00621, complete in this genome)
1. Glycine + Lipoylprotein <=> [Protein]-S8-aminomethyldihydrolipoyllysine + CO2 (R03425, EC 1.4.4.2). Catalysed by glycine cleavage system P protein (glycine dehydrogenase): OCO_27160.
2. [Protein]-S8-aminomethyldihydrolipoyllysine + Tetrahydrofolate <=> Dihydrolipoylprotein + 5,10-Methylenetetrahydrofolate + Ammonia (R04125, EC 2.1.2.10). Catalysed by glycine cleavage system T protein (aminomethyltransferase): OCO_22290.
3. Dihydrolipoylprotein => Lipoylprotein. Dihydrolipoylprotein + NAD+ <=> Lipoylprotein + NADH + H+ (R03815, EC 1.8.1.4). Catalysed by dihydrolipoyl dehydrogenase: OCO_45820.
4. From the substrate of step 2: Glycine + Tetrahydrofolate => Ammonia + 5,10-Methylenetetrahydrofolate. Glycine + Tetrahydrofolate + NAD+ <=> 5,10-Methylenetetrahydrofolate + Ammonia + CO2 + NADH + H+ (R01221, EC 1.4.1.27). Catalysed by glycine cleavage system P protein (glycine dehydrogenase): OCO_27160; dihydrolipoyl dehydrogenase: OCO_45820; glycine cleavage system T protein (aminomethyltransferase): OCO_22290; glycine cleavage system H protein: OCO_27210.

Cysteine biosynthesis, homocysteine + serine => cysteine (module M00338, complete in this genome)
1. L-Serine + L-Homocysteine => L-Cystathionine. L-Serine + L-Homocysteine <=> L-Cystathionine + H2O (R01290, EC 4.2.1.22). Catalysed by cystathionine beta-synthase: OCO_11060.
2. L-Cystathionine <=> L-Cysteine. L-Cystathionine + H2O <=> L-Cysteine + Ammonia + 2-Oxobutanoate (R01001, EC 4.4.1.1). Catalysed by cystathionine gamma-lyase: OCO_36860.

Further reactions
- Glycine <=> L-Serine. 5,10-Methylenetetrahydrofolate + Glycine + H2O <=> Tetrahydrofolate + L-Serine (R00945, EC 2.1.2.1). Catalysed by glycine hydroxymethyltransferase: OCO_11210.
- L-Serine => Pyruvate. L-Serine <=> Pyruvate + Ammonia (R00220, EC 4.3.1.19). Catalysed by threonine dehydratase: OCO_30610.
- Betaine aldehyde => Betaine. Betaine aldehyde + NAD+ + H2O <=> Betaine + NADH + 2 H+ (R02565, EC 1.2.1.8). Catalysed by betaine-aldehyde dehydrogenase: OCO_14760.
- Betaine aldehyde => Betaine. Betaine aldehyde + NADP+ + H2O <=> Betaine + NADPH + 2 H+ (R02566, EC 1.2.1.8). Catalysed by betaine-aldehyde dehydrogenase: OCO_14760.
- Glycine => Glyoxylate. Glycine + H2O + Oxygen <=> Glyoxylate + Ammonia + Hydrogen peroxide (R00366, EC 1.4.3.3). Catalysed by D-amino-acid oxidase: OCO_26270.
- Aminoacetone => Methylglyoxal. Aminoacetone + H2O + Oxygen <=> Methylglyoxal + Ammonia + Hydrogen peroxide (R02529, EC 1.4.3.4). Catalysed by monoamine oxidase: OCO_11610, OCO_39080.
- L-Threonine => 2-Oxobutanoate. L-Threonine <=> 2-Oxobutanoate + Ammonia (R00996, EC 4.3.1.19). Catalysed by threonine dehydratase: OCO_30610.
- L-Serine => L-Cysteine. L-Serine + Hydrogen sulfide <=> L-Cysteine + H2O (R00891, EC 4.2.1.22). Catalysed by cystathionine beta-synthase: OCO_11060.
- L-Serine => Phosphatidylserine. CDP-diacylglycerol + L-Serine <=> CMP + Phosphatidylserine (R01800, EC 2.7.8.8). Catalysed by CDP-diacylglycerol---serine O-phosphatidyltransferase: OCO_46140.
- L-Serine => L-Tryptophan. L-Serine + Indoleglycerol phosphate <=> L-Tryptophan + D-Glyceraldehyde 3-phosphate + H2O (R02722, EC 4.2.1.20). Catalysed by tryptophan synthase alpha chain: OCO_30150; tryptophan synthase beta chain: OCO_30160.
- D-Glycerate => 2-Phospho-D-glycerate. D-Glycerate + ATP <=> 2-Phospho-D-glycerate + ADP (R08572, EC 2.7.1.165). Catalysed by glycerate 2-kinase: OCO_22350.
- 2-Phospho-D-glycerate <=> 3-Phospho-D-glycerate (R01518, EC 5.4.2.11). Catalysed by 2,3-bisphosphoglycerate-dependent phosphoglycerate mutase: OCO_45540.

Modules complete in this genome
- Serine biosynthesis, glycerate-3P => serine (M00020)
- Cysteine biosynthesis, homocysteine + serine => cysteine (M00338)
- Threonine biosynthesis, aspartate => homoserine => threonine (M00018)
- Glycine cleavage system (M00621)
